# Biosynthesis of various plant secondary metabolites - Kosakonia styphnolobii
KEGG pathway ksy00999
Organism: Kosakonia styphnolobii (Prokaryotes > Bacteria > Enterobacteria > Kosakonia)
Derived from the reference map by orthology, which does not show that the pathway is active here.
Only part of this genome's gene assignments is listed here.
Class: Metabolism > Biosynthesis of other secondary metabolites

[Reactions]
  L-Methionine => S-Adenosyl-L-methionine. Orthophosphate + Diphosphate + S-Adenosyl-L-methionine <=> ATP + L-Methionine + H2O (R00177, EC 2.5.1.6). Catalysed by S-adenosylmethionine synthetase: metK (Q5705_19435).
